# Starch and sucrose metabolism - Haematobacter massiliensis
KEGG pathway hml00500
Organism: Haematobacter massiliensis (Prokaryotes > Bacteria > Alphaproteobacteria > Haematobacter)
The steps and any description are KEGG's general ones. This genome's genes are matched to them by orthology.
Class: Metabolism > Carbohydrate metabolism

Reactions
* D-Glucose 1-phosphate => UDP-glucose. UTP + D-Glucose 1-phosphate <=> Diphosphate + UDP-glucose (R00289, EC 2.7.7.9). Catalysed by UTP--glucose-1-phosphate uridylyltransferase: galU (HmaOT1_03210).
* D-Glucose 1-phosphate <=> D-Glucose 6-phosphate (R08639, EC 5.4.2.2). Catalysed by phosphomannomutase / phosphoglucomutase: HmaOT1_05395.
* D-Glucose => D-Glucose 6-phosphate. ATP + D-Glucose <=> ADP + D-Glucose 6-phosphate (R00299, EC 2.7.1.2). Catalysed by glucokinase: HmaOT1_13515.
* D-Glucose 6-phosphate <=> D-Fructose 6-phosphate (R00771, EC 5.3.1.9). Catalysed by glucose-6-phosphate isomerase: HmaOT1_10140.
* UDP-glucose + D-Glucose 6-phosphate => alpha,alpha'-Trehalose 6-phosphate. UDP-glucose + alpha-D-Glucose 6-phosphate <=> UDP + alpha,alpha'-Trehalose 6-phosphate (R02737, EC 2.4.1.15). Catalysed by trehalose 6-phosphate synthase: otsA (HmaOT1_12895).
* alpha,alpha'-Trehalose 6-phosphate => alpha,alpha-Trehalose. alpha,alpha'-Trehalose 6-phosphate + H2O <=> alpha,alpha-Trehalose + Orthophosphate (R02778, EC 3.1.3.12). Catalysed by trehalose 6-phosphate phosphatase: otsB (HmaOT1_12890).
* Cellobiose => D-Glucose. Cellobiose + H2O <=> 2 D-Glucose (R00306, EC 3.2.1.21). Catalysed by beta-glucosidase: HmaOT1_18075.
* Cellodextrin => Cellobiose + D-Glucose. Cellodextrin + (n-2) H2O <=> (n-2) D-Glucose + Cellobiose (R02887, EC 3.2.1.21). Catalysed by beta-glucosidase: HmaOT1_18075.
* D-Fructose => D-Fructose 6-phosphate. ATP + D-Fructose <=> ADP + D-Fructose 6-phosphate (R00760, EC 2.7.1.4). Catalysed by fructokinase: HmaOT1_18315.
* beta-D-Glucoside => D-Glucose. beta-D-Glucoside + H2O <=> D-Glucose + ROH (R03527, EC 3.2.1.21). Catalysed by beta-glucosidase: HmaOT1_18075.
